Betaine biosynthesis via choline pathway in Planktotalea frisia

Class: Amine and polyamine biosynthesis. Proteins placed by automatic annotation (unreviewed entries).

Sub-pathway: betaine aldehyde from choline (cytochrome c reductase route)
Step 1 of 1: choline dehydrogenase (EC 1.1.99.1). Genes: betA_1 (PFRI_36850, A0A1L9NS05)
  choline + A = betaine aldehyde + AH2 [RHEA:17433]

Not placed at a step:
Other members. Genes: betI_2 (PFRI_36820, A0A1L9NS48)
